Organism: Salvia bowleyana
Source: MapMan bin assignment (PLAZA 5.0)

Genes assigned to this bin (1):
- SalBow5G0058

MapMan bin: Protein biosynthesis > ribosome biogenesis > large ribosomal subunit (LSU) > LSU processome > pre-60S ribosomal subunit nuclear assembly > ARPF2-ARRS1 assembly complex > component ARRS1
Identifier: 17.1.2.2.1.11.2
Parent bin: Protein biosynthesis > ribosome biogenesis > large ribosomal subunit (LSU) > LSU processome > pre-60S ribosomal subunit nuclear assembly > ARPF2-ARRS1 assembly complex
